MapMan bin: Cytoskeleton organisation > microtubular network > microtubule dynamics > microtubule (MT) plus-end-tracking > MT plus-end-tracking protein (EB1)
Species: Lactuca sativa
Database: MapMan bin assignment (PLAZA 5.0)
Identifier: 20.1.5.1.1
Parent bin: Cytoskeleton organisation > microtubular network > microtubule dynamics > microtubule (MT) plus-end-tracking

Genes assigned to this bin (5):
Lsat_1_v5_gn_2_85580, Lsat_1_v5_gn_3_88441, Lsat_1_v5_gn_3_9881, Lsat_1_v5_gn_5_19360, Lsat_1_v5_gn_7_34121
